Transport, Outer Membrane Porin in Luteimonas mephitis DSM 12574
Subsystem of EMBL GEMs Luteimonas mephitis DSM 12574, a genome-scale metabolic model of Luteimonas mephitis DSM 12574. It holds 33 reactions and 3 genes.
The model file names no subsystems; reactions are grouped by the subsystem or pathway that their identifiers have in BiGG, VMH, KEGG or MetaCyc, so a group may be only a fragment of its pathway.

1. (R)-Propane-1,2-diol transport via diffusion (extracellular to periplasm) (12PPDRtex)
   (R)-Propane-1,2-diol [extracellular space] ⇌ (R)-Propane-1,2-diol [periplasm]

2. LalaDgluMdapDala (pentapeptide) transport via diffusion (extracellular to periplasm) (4PEPTtex)
   L-alanine-D-glutamate-meso-2,6-diaminoheptanedioate-D-alanine [extracellular space] ⇌ L-alanine-D-glutamate-meso-2,6-diaminoheptanedioate-D-alanine [periplasm]

3. L-arginine transport via diffusion (extracellular to periplasm) (ARGtex)
   L-Arginine [extracellular space] ⇌ L-Arginine [periplasm]

4. L-aspartate transport via diffusion (extracellular to periplasm) (ASPtex)
   L-Aspartate [extracellular space] ⇌ L-Aspartate [periplasm]

5. Calcium (Ca+2) transport via diffusion (extracellular to periplasm) (CA2tex), EC 3.6.3.8
   Calcium [extracellular space] ⇌ Calcium [periplasm]

6. Cadmium (Cd+2) transport via diffusion (extracellular to periplasm) (CD2tex)
   Cadmium [extracellular space] ⇌ Cadmium [periplasm]

7. Copper (Cu+1) transport via diffusion (extracellular to periplasm) (CUtex)
   Cu+ [extracellular space] ⇌ Cu+ [periplasm]

8. Cytidine transport via diffusion (extracellular to periplasm) (CYTDtex)
   Cytidine [extracellular space] ⇌ Cytidine [periplasm]

9. D-Alanine transport via diffusion (extracellular to periplasm) (DALAtex)
   D-Alanine [extracellular space] ⇌ D-Alanine [periplasm]

10. Decanoate transport via diffusion (extracellular to periplasm) (DCAtex)
   Decanoate (n-C10:0) [extracellular space] ⇌ Decanoate (n-C10:0) [periplasm]

11. Deoxyguanosine transport via diffusion (extracellular to periplasm) (DGSNtex)
   Deoxyguanosine [extracellular space] ⇌ Deoxyguanosine [periplasm]

12. Deoxyinosine transport via diffusion (extracellular to periplasm) (DINStex)
   Deoxyinosine [extracellular space] ⇌ Deoxyinosine [periplasm]

13. Glycero-3-phosphoethanolamine transport via diffusion (extracellular to periplasm) (G3PEtex)
   Sn-Glycero-3-phosphoethanolamine [extracellular space] ⇌ Sn-Glycero-3-phosphoethanolamine [periplasm]

14. Glycerophoglycerol transport via diffusion (extracellular to periplasm) (G3PGtex)
   Glycerophosphoglycerol [extracellular space] ⇌ Glycerophosphoglycerol [periplasm]

15. D-gluconate transport via diffusion (extracellular to periplasm) (GLCNtex)
   D-Gluconate [extracellular space] ⇌ D-Gluconate [periplasm]

16. Glucose transport via diffusion (extracellular to periplasm) (GLCtex)
   D-Glucose [extracellular space] ⇌ D-Glucose [periplasm]

17. Glycolate transport via diffusion (extracellular to periplasm) (GLYCLTtex)
   Glycolate [extracellular space] ⇌ Glycolate [periplasm]

18. Guanosine transport via diffusion (extracellular to periplasm) (GSNtex)
   Guanosine [extracellular space] ⇌ Guanosine [periplasm]

19. H2O transport via diffusion (extracellular to periplasm) (H2Otex)
   H2O [extracellular space] ⇌ H2O [periplasm]
   Genes: WP_027078993.1 or WP_027080010.1 or WP_084499810.1 (can also be spontaneous)

20. Mercury (Hg+2) transport via diffusion (extracellular to periplasm) (HG2tex)
   Hg2+ [extracellular space] ⇌ Hg2+ [periplasm]

21. L-histidine transport via diffusion (extracellular to periplasm) (HIStex)
   L-Histidine [extracellular space] ⇌ L-Histidine [periplasm]

22. Magnesium (Mg+2) transport via diffusion (extracellular to periplasm) (MG2tex)
   Magnesium [extracellular space] ⇌ Magnesium [periplasm]

23. Nitrious oxide transport via diffusion (extracellular to periplasm) (N2Otex)
   Nitrous oxide [extracellular space] ⇌ Nitrous oxide [periplasm]

24. Ammonia transport via diffusion (extracellular to periplasm) (NH4tex)
   Ammonium [extracellular space] ⇌ Ammonium [periplasm]
   Genes: none (spontaneous)

25. Nitrite transport via diffusion (extracellular to periplasm) (NO2tex)
   Nitrite [extracellular space] ⇌ Nitrite [periplasm]

26. Octanoate transport via diffusion (extracellular to periplasm) (OCTAtex)
   Octanoate (n-C8:0) [extracellular space] ⇌ Octanoate (n-C8:0) [periplasm]

27. Propanal transport via diffusion (extracellular to periplasm) (PPALtex)
   Propanal [extracellular space] ⇌ Propanal [periplasm]

28. Propionate transport via diffusion (PPAtex)
   Propionate (n-C3:0) [extracellular space] ⇌ Propionate (n-C3:0) [periplasm]

29. L-proline transport via diffusion (extracellular to periplasm) (PROtex)
   L-Proline [extracellular space] ⇌ L-Proline [periplasm]

30. Ribose transport via diffusion (extracellular to periplasm) (RIBtex)
   D-Ribose [extracellular space] ⇌ D-Ribose [periplasm]

31. D-tartrate transport via diffusion (extracellular to periplasm) (TARTRDtex)
   D-tartrate [extracellular space] ⇌ D-tartrate [periplasm]

32. Thymidine transport via diffusion (extracellular to periplasm) (THMDtex)
   Thymidine [extracellular space] ⇌ Thymidine [periplasm]

33. Xanthosine transport via diffusion (extracellular to periplasm) (XTSNtex)
   Xanthosine [extracellular space] ⇌ Xanthosine [periplasm]

Genes: WP_027078993.1, WP_027080010.1, WP_084499810.1